Fatty acid and lipid metabolism

Organism: Cannabis sativa
Source: Plant Reactome R-CSC-3906998; GO: lipid metabolic process (GO:0006629)

Inferred computationally, by protein orthology, from the curated rice pathway; names of forms and residue numbers follow that pathway's proteins.

Parent pathway: Metabolism and regulation
Sub-pathways:
- Choline biosynthesis I (followed by: Choline biosynthesis III)
- Choline biosynthesis III
- Acyl-CoA synthetase pathway
- Cholesterol biosynthesis I
- Cholesterol biosynthesis II (via 24,25-dihydrolanosterol)
- Cholesterol biosynthesis III (via desmosterol)
- Glycolipid desaturation
- Lipid-A-precursor biosynthesis
- Cardiolipin biosynthesis
- Phospholipid biosynthesis I
- Sphingolipid metabolism

Participating genes (sub-pathways included) (62): LOC115697693, LOC115698544, LOC115699298, LOC115699661, LOC115699698, LOC115699743, LOC115700577, LOC115701196, LOC115701363, LOC115702790, LOC115702927, LOC115703157, LOC115705441, LOC115705473, LOC115705594, LOC115707788, LOC115709566, LOC115709745, LOC115710084, LOC115711461, LOC115711604, LOC115712345, LOC115712585, LOC115713050, LOC115718446, LOC115719000, LOC115719554, LOC115720710, LOC115722601, LOC115722810, LOC115725343, LOC115725382, LOC115725433, evm.TU.01.3028, evm.TU.02.122, evm.TU.02.1381, evm.TU.02.2565, evm.TU.02.2586, evm.TU.02.2635, evm.TU.02.2808, evm.TU.02.3129, evm.TU.03.1910, evm.TU.03.2020, evm.TU.03.641, evm.TU.04.607, evm.TU.04.61, evm.TU.04.688, evm.TU.05.1544, evm.TU.05.1667, evm.TU.05.652, evm.TU.06.1707, evm.TU.06.1710, evm.TU.08.1018, evm.TU.08.1451, evm.TU.08.364, evm.TU.08.559, evm.TU.08.673, evm.TU.09.285, evm.TU.09.52, evm.TU.10.1922, evm.TU.10.2010, novel_gene_2035_5bd9a17a